One subsystem of AGORA2 Acinetobacter radioresistens WC A 157, a genome-scale metabolic model of Acinetobacter radioresistens WC A 157, version 2.01: 139 reactions and 118 genes.

reaction | equation | compartment | EC | gene rule | PMID
Demand for ATP, Cytosolic | ATP + H2O -> ADP + H+ + phosphate | cytosol | - | - | -
DNA replication | -> DNA replication | cytosol | - | ACINWCA157_RS08545 and ACINWCA157_RS08535 and ACINWCA157_RS03010 and ACINWCA157_RS12835 and (WP_005108942.1 or ACINWCA157_RS11445 or WP_005406957.1) and unknown gene and ACINWCA157_RS06910 and (ACINWCA157_RS10075 or WP_005406707.1) and (ACINWCA157_RS07255 or ACINWCA157_RS12335) and ACINWCA157_RS04370 and unknown gene and ACINWCA157_RS00700 and (WP_005407451.1 or ACINWCA157_RS02595 or WP_034428678.1 or ACINWCA157_RS15135) and unknown gene and ACINWCA157_RS03725 and ACINWCA157_RS08600 and unknown gene and ACINWCA157_RS12540 and unknown gene and (WP_005405671.1 or ACINWCA157_RS04360) and (ACINWCA157_RS10170 or ACINWCA157_RS04375) and ACINWCA157_RS02095 and ACINWCA157_RS08605 | -
Protein biosynthesis | -> Protein biosynthesis | cytosol | - | ACINWCA157_RS13635 and ACINWCA157_RS13650 and ACINWCA157_RS10755 and ACINWCA157_RS00360 and ACINWCA157_RS13260 and ACINWCA157_RS11560 and ACINWCA157_RS01820 and ACINWCA157_RS08680 and ACINWCA157_RS11260 and ACINWCA157_RS13665 and ACINWCA157_RS03370 and ACINWCA157_RS13595 and ACINWCA157_RS13645 and ACINWCA157_RS02085 and ACINWCA157_RS11200 and ACINWCA157_RS09550 and ACINWCA157_RS04380 and ACINWCA157_RS13405 and ACINWCA157_RS08685 and ACINWCA157_RS13690 and ACINWCA157_RS13675 and ACINWCA157_RS04310 and ACINWCA157_RS03990 and ACINWCA157_RS13410 and ACINWCA157_RS13590 and ACINWCA157_RS04285 and ACINWCA157_RS13630 and unknown gene and ACINWCA157_RS01835 and ACINWCA157_RS01155 and ACINWCA157_RS13710 and ACINWCA157_RS00370 and ACINWCA157_RS10990 and ACINWCA157_RS10750 and unknown gene and ACINWCA157_RS10675 and ACINWCA157_RS00225 and ACINWCA157_RS06455 and ACINWCA157_RS08630 and (ACINWCA157_RS05430 or ACINWCA157_RS02900) and ACINWCA157_RS11270 and ACINWCA157_RS13640 and (ACINWCA157_RS10995 or ACINWCA157_RS09240) and ACINWCA157_RS13655 and ACINWCA157_RS02550 and ACINWCA157_RS13625 and ACINWCA157_RS13610 and (ACINWCA157_RS12170 or WP_005407227.1) and ACINWCA157_RS13660 and ACINWCA157_RS01880 and ACINWCA157_RS13605 and ACINWCA157_RS03050 and ACINWCA157_RS01780 and ACINWCA157_RS08220 and ACINWCA157_RS13600 and ACINWCA157_RS13060 and ACINWCA157_RS01815 and ACINWCA157_RS13585 and ACINWCA157_RS02545 and ACINWCA157_RS02150 and ACINWCA157_RS13575 and ACINWCA157_RS11255 and ACINWCA157_RS13620 and ACINWCA157_RS03375 and ACINWCA157_RS13695 and ACINWCA157_RS11000 and ACINWCA157_RS13685 and ACINWCA157_RS13580 and ACINWCA157_RS00365 and ACINWCA157_RS13275 and ACINWCA157_RS01840 and ACINWCA157_RS13615 and ACINWCA157_RS00015 and ACINWCA157_RS02275 and ACINWCA157_RS13670 and ACINWCA157_RS03380 and ACINWCA157_RS13700 | -
RNA transcription | -> RNA transcription | cytosol | - | unknown gene and ACINWCA157_RS03155 and unknown gene and ACINWCA157_RS05105 and ACINWCA157_RS03365 and unknown gene and ACINWCA157_RS13270 and (ACINWCA157_RS04385 or WP_005017526.1) and (ACINWCA157_RS10410 or rnc [WP_005019370.1]) and ACINWCA157_RS11685 and (rpoD [WP_005015823.1] or ACINWCA157_RS11345) and ACINWCA157_RS13705 and ACINWCA157_RS03360 | -
Boundary reactions, cytosol, leaves the system: 4-Hydroxy-benzyl alcohol; 5-deoxyribose; S-Adenosyl-4-methylthio-2-oxobutanoate; Sodium; Biotin; 5-Deoxyadenosine; KDO(2)-lipid IV(A) with laurate; [ThiS protein].
Boundary reactions, extracellular space, both ways: 2-Hydroxyphenylacetate; L-dopa; 4-Aminobutanoate; (4-hydroxyphenyl)acetaldehyde; 7-Aminoclonazepam; chenodeoxycholate; Malonate; L-cysteate(1-); Acetate; Acetoacetate; Acetaldehyde; D-alanine; L-alanine; L-alanyl-L-aspartate; L-alanyl-L-glutamine; L-alanyl-L-glutamate; L-alanylglycine; L-alanyl-L-histidine; L-alanyl-L-leucine; L-alanyl-L-threonine; Allantoin; 7-Amino Nitrozepam; L-asparagine; L-aspartate; Butyrate; butanesulfonate; calcium(2+); Cadmium; L-cysteinylglycine; Chloramphenicol; Choline; Cholate; Chloride; Carbon dioxide; Co2+; Cu2+; Clonazepam; deoxycholic acid; glycochenodeoxycholate; Dopamine; Ethanolamine; ethanesulfonate; Ethanol; Fe2+; Fe3+; Ferrichrome; Fumarate; D-Galactonate; glycocholate; L-glutamine; L-glutamate; Glycine; Glycyl-L-asparagine; Glycyl-L-aspartate; Gly-Cys; Glycyl-L-glutamine; Glycyl-L-glutamate; Glycylleucine; Glycyl-L-methionine; Glycylphenylalanine; Glycylproline; Glycyl-L-tyrosine; proton; Water; Hexadecanoate (n-C16:0); hexanesulfonate; Hg2+; L-histidine; Hypoxanthine; L-isoleucine; Isethionic acid; potassium; D-lactate; L-lactate; L-leucine; L-lysine; L-malate; methanol; D-Methionine; L-methionine; L-methionyl-L-alanine; L-methionine-R-sulfoxide; L-Methionine Sulfoxide; magnesium; Mn2+; 3-(n-Morpholino)Propanesulfonic Acid; Menaquinone 8; methanesulfonate; Sodium; Nicotinate; Nitrosochloramphenicol; Ammonium; Nitrite; Nitrate; Nitrazepam, Benzalin, Neozepam; O2; octadecanoate (n-C18:0); oxalate(2-); Lead; L-phenylalanine; Protoheme; hydrogenphosphate; Pimelate; (R)-Pantothenate; Diphosphate; L-proline; D-serine; L-serine; sulfate; Spermidine; Succinate; sulfoacetate; Taurine; taurocholate; taurochenodeoxycholate; Taurodeoxycholic acid; L-tryptophan; thiosulfate(2-); tetradecanoate (n-C14:0); L-tyrosine; uracil; L-valine; Xanthine; Zinc.
Boundary reactions, cytosol, both ways: Produced biomass; Sulfur; Thiocarboxy-[ThiS protein].

Subsystem: Exchange/demand reaction